A KEGG organism pathway
Organism: Stenotrophomonas geniculata (Prokaryotes > Bacteria > other Gammaproteobacteria > Stenotrophomonas)
Derived from the reference map by orthology, which does not show that the pathway is active here.

Genes:
* RKE57_01625: M15 family metallopeptidase [K08641; EC 3.4.13.22]
* ddlA (RKE57_00665): D-alanine--D-alanine ligase [K01921; EC 6.3.2.4]
* RKE57_02935: D-alanine--D-alanine ligase [K01921; EC 6.3.2.4]
* alr (RKE57_02095): alanine racemase [K01775; EC 5.1.1.1]
* murF (RKE57_02910): UDP-N-acetylmuramoyl-tripeptide--D-alanyl-D-alanine ligase [K01929; EC 6.3.2.10]
* mraY (RKE57_02915): phospho-N-acetylmuramoyl-pentapeptide-transferase [K01000; EC 2.7.8.13]
* murG (RKE57_02925): undecaprenyldiphospho-muramoylpentapeptide beta-N-acetylglucosaminyltransferase [K02563; EC 2.4.1.227]
* RKE57_05485: D-alanyl-D-alanine carboxypeptidase family protein [K07260; EC 3.4.17.14]

This pathway is Vancomycin resistance - Stenotrophomonas geniculata.
KEGG pathway sgen01502
Class: Human Diseases > Drug resistance: antimicrobial
